Organism: Erigeron canadensis
Source: MapMan bin assignment (PLAZA 5.0)

Genes assigned to this bin (2):
- ECA236G0775
- ECA232G4392

MapMan bin: RNA processing > mRNA silencing > miRNA pathway > AGO1-regulatory protein (SQN)
Identifier: 16.9.2.8
Parent bin: RNA processing > mRNA silencing > miRNA pathway
